Amino Acid Metabolism in Micromonospora krabiensis DSM 45344
Subsystem of EMBL GEMs Micromonospora krabiensis DSM 45344, a genome-scale metabolic model of Micromonospora krabiensis DSM 45344. It holds 4 reactions and 7 genes.
The model file names no subsystems; reactions are grouped by the subsystem or pathway that their identifiers have in BiGG, VMH, KEGG or MetaCyc, so a group may be only a fragment of its pathway.

- L-Alanine + H2O + NAD+ => H+ + NADH + Ammonium + Pyruvate in the cytosol. L-alanine dehydrogenase (EC 1.4.1.1), encoded by WP_091589587.1.
- Glyceraldehyde 3-phosphate + L-Glutamine + Alpha-D-Ribose 5-phosphate => L-Glutamate + H+ + 3 H2O + Phosphate + Pyridoxal 5'-phosphate in the cytosol. Pyridoxal-5-phosphate synthase, encoded by WP_091589737.1 and WP_091589738.1.
- N2-Acetyl-L-ornithine + L-Glutamate <=> N-Acetyl-L-glutamate + Ornithine in the cytosol. Ornithine transacetylase (EC 2.3.1.35), encoded by WP_091589642.1 or WP_091597575.1.
- L-Glutamate 5-semialdehyde + H2O + NAD+ => L-Glutamate + 2 H+ + NADH in the cytosol. PUTA3 (EC 1.2.1.88), encoded by WP_091590498.1 or WP_091594536.1.